# Two-component system - Actinomarinicola tropica
KEGG pathway atq02020
Organism: Actinomarinicola tropica (Prokaryotes > Bacteria > Actinomycetota > Actinomarinicola)
Derived from the reference map by orthology, which does not show that the pathway is active here.
Class: Environmental Information Processing > Signal transduction

Two-component signal transduction systems enable bacteria to sense, respond, and adapt to changes in their environment or in their intracellular state. Each two-component system consists of a sensor protein-histidine kinase (HK) and a response regulator (RR). In the prototypical two-component pathway, the sensor HK phosphorylates its own conserved His residue in response to a signal(s) in the environment. Subsequently, the phosphoryl group of HK is transferred onto a specific Asp residue on the RR. The activated RR can then effect changes in cellular physiology, often by regulating gene expression. Two-component pathways thus often enable cells to sense and respond to stimuli by inducing changes in transcription.

[Interactions and regulation (reference wiring, genes placed by orthology)]
  Orthophosphate is linked to GH723_01970 [senX3] (relation type not given).
  GH723_01970 [senX3] activates GH723_01975 [regX3] by phosphorylation.
  GH723_01975 [regX3] induces expression of GH723_01935 [pstS]/GH723_01940 [pstS] and GH723_01970 [senX3].
  GH723_03850 [liaR] induces expression of GH723_03850 [liaR].
  GH723_14510 [mprB] activates GH723_14505 [mprA] by phosphorylation.
  GH723_14505 [mprA] induces expression of GH723_06830 [pepD].
  CO is linked to GH723_06170 [devS] (relation type not given).
  GH723_06170 [devS] activates GH723_06175 [devR] by phosphorylation.
  Nitric oxide is linked to GH723_06170 [devS] (relation type not given).
  GH723_15720 [glnD] activates GH723_04895 [glnB]/GH723_17715 [glnB].
  The complex of GH723_06320 [cheA] + GH723_06330 [mcp] group (GH723_06330 [mcp], GH723_06335 [mcp], GH723_11270 [mcp], GH723_17710 [mcp]) + GH723_06325 [cheW] activates GH723_05640 [cheY]/GH723_06340 [cheY] and cheB by phosphorylation.
  cheB inhibits GH723_06330 [mcp] group by demethylation.
  GH723_06350 [cheR] activates GH723_06330 [mcp] group by methylation.

[Genes]
  GH723_01970: PAS domain-containing protein [K07768; EC 2.7.13.3]
  GH723_01975: response regulator [K07776]
  GH723_01935: hypothetical protein [K02040]
  GH723_01940: hypothetical protein [K02040]
  GH723_05660: flagellin [K02406]
  GH723_00055: FliA/WhiG family RNA polymerase sigma factor [K02405]
  GH723_05820: sigma-70 family RNA polymerase sigma factor [K02405]
  whiG (GH723_06910): RNA polymerase sigma factor WhiG [K02405]
  GH723_05745: motility protein A [K02556]
  GH723_17410: heme A synthase [K02259; EC 1.17.99.9]
  GH723_14510: HAMP domain-containing protein [K07653; EC 2.7.13.3]
  GH723_14505: response regulator [K07669]
  GH723_06830: PDZ domain-containing protein [K08372; EC 3.4.21.-]
  GH723_10940: HAMP domain-containing protein [K07654; EC 2.7.13.3]
  dnaA (GH723_00005): chromosomal replication initiator protein DnaA [K02313]
  GH723_00645: peptidase M15 [K07260; EC 3.4.17.14]
  GH723_14760: hypothetical protein [K07260; EC 3.4.17.14]
  GH723_14905: peptidase M15 [K07260; EC 3.4.17.14]
  GH723_03810: CoA ester lyase [K01644; EC 4.1.3.34]
  GH723_12965: CoA ester lyase [K01644; EC 4.1.3.34]
  GH723_17550: ACT domain-containing protein [K00027; EC 1.1.1.38]
  csrA (GH723_05815): carbon storage regulator CsrA [K03563]
  GH723_17525: fatty acid desaturase [K10255; EC 1.14.19.23, 1.14.19.45]
  GH723_03850: response regulator [K11618]
  GH723_06170: PAS domain S-box protein [K07682; EC 2.7.13.3]
  GH723_06175: response regulator [K07695]
  GH723_10400: Flp family type IVb pilin [K02651]
  GH723_10405: Flp family type IVb pilin [K02651]
  cpaB (GH723_10435): Flp pilus assembly protein CpaB [K02279]
  GH723_10430: P-loop NTPase [K02282]
  GH723_10425: CpaF family protein [K02283; EC 7.4.2.8]
  GH723_11395: CpaF family protein [K02283; EC 7.4.2.8]
  GH723_16230: CpaF family protein [K02283; EC 7.4.2.8]
  GH723_10420: VWA domain-containing protein [K12510]
  GH723_11400: hypothetical protein [K12510]
  GH723_16225: hypothetical protein [K12510]
  GH723_10415: type II secretion system F family protein [K12511]
  GH723_11405: hypothetical protein [K12511]
  GH723_16220: hypothetical protein [K12511]
  GH723_15720: [protein-PII] uridylyltransferase [K00990; EC 2.7.7.59]
  GH723_04895: P-II family nitrogen regulator [K04751]
  GH723_17715: P-II family nitrogen regulator [K04751]
  GH723_16300: glutamine synthetase [K01915; EC 6.3.1.2]
  GH723_16305: glutamine synthetase [K01915; EC 6.3.1.2]
  GH723_00420: acetyl-CoA C-acyltransferase [K00626; EC 2.3.1.9]
  GH723_02205: thiolase domain-containing protein [K00626; EC 2.3.1.9]
  GH723_05430: hypothetical protein [K00626; EC 2.3.1.9]
  GH723_15700: acetyl-CoA C-acyltransferase [K00626; EC 2.3.1.9]
  GH723_16635: acetyl-CoA C-acyltransferase [K00626; EC 2.3.1.9]
  GH723_06350: hypothetical protein [K00575; EC 2.1.1.80]
  GH723_06330: hypothetical protein [K03406]
  GH723_06335: hypothetical protein [K03406]
  GH723_11270: methyl-accepting chemotaxis protein [K03406]
  GH723_17710: hypothetical protein [K03406]
  GH723_06325: chemotaxis protein CheW [K03408]
  GH723_06320: histidine kinase [K03407; EC 2.7.13.3]
  GH723_05640: response regulator [K03413]
  GH723_06340: response regulator [K03413]
  cheB (GH723_06345): chemotaxis-specific protein-glutamate methyltransferase CheB [K03412; EC 3.1.1.61, 3.5.1.44]
  GH723_12675: cyclic nucleotide-binding domain-containing protein [K10914]
  GH723_15955: cyclic nucleotide-binding domain-containing protein [K10914]
  GH723_15245: c-type cytochrome [K08738]
  GH723_01355: cytochrome d ubiquinol oxidase subunit II [K00426; EC 7.1.1.7]
  GH723_13255: UDP-N-acetylglucosamine 2-epimerase (non-hydrolyzing) [K01791; EC 5.1.3.14]
  GH723_15165: UDP-N-acetylglucosamine 2-epimerase (non-hydrolyzing) [K01791; EC 5.1.3.14]
